Pathway: Ubiquitin mediated proteolysis - Delphinapterus leucas (beluga whale)
KEGG pathway dle04120
Organism: Delphinapterus leucas (beluga whale) (Eukaryotes > Animals > Mammals > Artiodactyla)
Genes are placed on KEGG's reference pathway by orthology. The organism may not use every step.
Class: Genetic Information Processing > Folding, sorting and degradation

[Genes]
  UBE2R2 (111163159): ubiquitin-conjugating enzyme E2 R2 [K02207; EC 2.3.2.23]
  CDC34 (111170475): ubiquitin-conjugating enzyme E2 R1 [K02207; EC 2.3.2.23]
  UBA52 (111166602): ubiquitin-60S ribosomal protein L40 [K02927]
  RPS27A (111186557): ubiquitin-40S ribosomal protein S27a [K02977]
  SKP1 (111182443): S-phase kinase-associated protein 1 isoform X1 [K03094]
  TRAF6 (111179772): TNF receptor-associated factor 6 isoform X1 [K03175; EC 2.3.2.27]
  UBA1 (111165539): ubiquitin-like modifier-activating enzyme 1 [K03178; EC 6.2.1.45]
  CUL1 (111177194): cullin-1 [K03347]
  ANAPC1 (111187541): anaphase-promoting complex subunit 1 isoform X1 [K03348]
  ANAPC2 (111176988): anaphase-promoting complex subunit 2 isoform X1 [K03349]
  CDC27 (111182586): cell division cycle protein 27 homolog isoform X1 [K03350]
  ANAPC4 (111170911): anaphase-promoting complex subunit 4 isoform X1 [K03351]
  ANAPC5 (111186908): anaphase-promoting complex subunit 5 isoform X1 [K03352]
  CDC16 (111176353): cell division cycle protein 16 homolog isoform X1 [K03353]
  ANAPC7 (111186915): LOW QUALITY PROTEIN: anaphase-promoting complex subunit 7 [K03354]
  CDC23 (111182492): cell division cycle protein 23 homolog [K03355]
  ANAPC10 (111187706): anaphase-promoting complex subunit 10 isoform X1 [K03357]
  ANAPC11 (111182693): anaphase-promoting complex subunit 11 [K03358]
  BTRC (111172377): F-box/WD repeat-containing protein 1A isoform X1 [K03362]
  FBXW11 (111185480): F-box/WD repeat-containing protein 11 isoform X1 [K03362]
  CDC20 (111175700): cell division cycle protein 20 homolog [K03363]
  FZR1 (111166216): cell division cycle 20-like protein 1, cofactor of APC complex [K03364]
  RBX1 (111186303): E3 ubiquitin-protein ligase RBX1 [K03868; EC 2.3.2.32]
  CUL3 (111171878): cullin-3 isoform X1 [K03869]
  CUL2 (111178032): cullin-2 [K03870]
  111169977: LOW QUALITY PROTEIN: von Hippel-Lindau disease tumor suppressor-like [K03871]
  111169978: von Hippel-Lindau disease tumor suppressor [K03871]
  ELOC (111185598): elongin-C [K03872]
  ELOB (111185208): elongin-B [K03873]
  SKP2 (111187525): S-phase kinase-associated protein 2 isoform X1 [K03875]
  MAP3K1 (111186550): mitogen-activated protein kinase kinase kinase 1 isoform X1 [K04416; EC 2.7.11.25]
  SIAH1 (111165015): E3 ubiquitin-protein ligase SIAH1 isoform X1 [K04506; EC 2.3.2.27]
  UBE2L3 (111162905): ubiquitin-conjugating enzyme E2 L3 [K04552; EC 2.3.2.23]
  UBE2L6 (111183938): ubiquitin/ISG15-conjugating enzyme E2 L6 isoform X1 [K04553; EC 2.3.2.23]
  UBE2J2 (111187122): ubiquitin-conjugating enzyme E2 J2 [K04554; EC 2.3.2.23]
  UBE2G2 (111186252): ubiquitin-conjugating enzyme E2 G2 isoform X1 [K04555; EC 2.3.2.23]
  PRKN (111168498): 1-acyl-sn-glycerol-3-phosphate acyltransferase delta isoform X1 [K04556; EC 2.3.2.31]
  UBE2K (111170484): ubiquitin-conjugating enzyme E2 K isoform X1 [K04649; EC 2.3.2.23]
  SMURF1 (111181911): E3 ubiquitin-protein ligase SMURF1 isoform X1 [K04678; EC 2.3.2.26]
  SMURF2 (111182636): E3 ubiquitin-protein ligase SMURF2 [K04678; EC 2.3.2.26]
  SOCS1 (111163537): suppressor of cytokine signaling 1 [K04694]
  SOCS3 (111182757): suppressor of cytokine signaling 3 [K04696]
  PIAS1 (111177755): E3 SUMO-protein ligase PIAS1 isoform X1 [K04706; EC 2.3.2.-]
  CBL (111167490): E3 ubiquitin-protein ligase CBL isoform X1 [K04707; EC 2.3.2.27]
  XIAP (111168228): E3 ubiquitin-protein ligase XIAP [K04725; EC 2.3.2.27]
  WWP2 (111179573): NEDD4-like E3 ubiquitin-protein ligase WWP2 isoform X1 [K05630; EC 2.3.2.26]
  ITCH (111184253): E3 ubiquitin-protein ligase Itchy homolog isoform X1 [K05632; EC 2.3.2.26]
  WWP1 (111164981): NEDD4-like E3 ubiquitin-protein ligase WWP1 isoform X1 [K05633; EC 2.3.2.26]
  MDM2 (111173763): E3 ubiquitin-protein ligase Mdm2 isoform X1 [K06643; EC 2.3.2.27]
  UBE2C (111170161): ubiquitin-conjugating enzyme E2 C isoform X1 [K06688; EC 2.3.2.23]
  UBE2D1 (111172556): ubiquitin-conjugating enzyme E2 D1 isoform X1 [K06689; EC 2.3.2.23]
  UBE2D3 (111179112): ubiquitin-conjugating enzyme E2 D3 [K06689; EC 2.3.2.23]
  UBE2D2 (111182518): ubiquitin-conjugating enzyme E2 D2 isoform X1 [K06689; EC 2.3.2.23]
  111184542: uncharacterized protein LOC111184542 isoform X1 [K06689; EC 2.3.2.23]
  RHOBTB1 (111167595): Rho-related BTB domain-containing protein 1/2 [K07868]
  RHOBTB2 (111169005): Rho-related BTB domain-containing protein 1/2 [K07868]
  MID1 (111167232): E3 ubiquitin-protein ligase Midline-1 isoform X1 [K08285; EC 2.3.2.27]
  UBC (111186930): polyubiquitin-C [K08770]
  STUB1 (111185117): E3 ubiquitin-protein ligase CHIP [K09561; EC 2.3.2.27]
  PML (111177808): protein PML isoform X1 [K10054; EC 2.3.2.-]
  FBXO2 (111187223): F-box protein 2 [K10099]
  DDB2 (111183968): DNA damage-binding protein 2 isoform X1 [K10140]
  COP1 (111165662): E3 ubiquitin-protein ligase COP1 isoform X1 [K10143; EC 2.3.2.27]
  RCHY1 (111187569): RING finger and CHY zinc finger domain-containing protein 1 isoform X1 [K10144; EC 2.3.2.27]
  FBXW7 (111187752): F-box/WD repeat-containing protein 7 isoform X1 [K10260]
  FBXW8 (111186892): F-box and WD-40 domain protein 8 [K10264]
  FBXO4 (111187053): F-box protein 4 [K10291]
  KLHL9 (111163100): kelch-like protein 9/13 [K10447]
  KLHL13 (111169042): kelch-like protein 9/13 [K10447]
  KEAP1 (111166003): kelch-like protein 19 [K10456]
  ERCC8 (111186400): DNA excision repair protein ERCC-8 isoform X1 [K10570]
  DET1 (111169337): de-etiolated-1 [K10571]
  UBE2A (111169045): ubiquitin-conjugating enzyme E2 A [K10573; EC 2.3.2.23]
  UBE2B (111182450): ubiquitin-conjugating enzyme E2 B isoform X1 [K10574; EC 2.3.2.23]
  UBE2G1 (111185661): ubiquitin-conjugating enzyme E2 G1 isoform X1 [K10575; EC 2.3.2.23]
  UBE2H (111178452): ubiquitin-conjugating enzyme E2 H isoform X1 [K10576; EC 2.3.2.23]
  UBE2I (111185135): ubiquitin-conjugating enzyme E2 I [K10577]
  UBE2J1 (111163688): ubiquitin-conjugating enzyme E2 J1 [K10578; EC 2.3.2.23]
  UBE2M (111170063): NEDD8-conjugating enzyme Ubc12 [K10579; EC 2.3.2.34]
  UBE2N (111163581): ubiquitin-conjugating enzyme E2 N [K10580; EC 2.3.2.23]
  111176111: ubiquitin-conjugating enzyme E2 N-like [K10580; EC 2.3.2.23]
  111177777: LOW QUALITY PROTEIN: ubiquitin-conjugating enzyme E2 N-like [K10580; EC 2.3.2.23]
  111180459: ubiquitin-conjugating enzyme E2 N-like [K10580; EC 2.3.2.23]
  UBE2O (111182790): (E3-independent) E2 ubiquitin-conjugating enzyme isoform X1 [K10581; EC 2.3.2.24]
  UBE2Q1 (111167077): ubiquitin-conjugating enzyme E2 Q1 [K10582; EC 2.3.2.23]
  UBE2Q2 (111177865): ubiquitin-conjugating enzyme E2 Q2 isoform X1 [K10582; EC 2.3.2.23]
  UBE2QL1 (111178552): ubiquitin-conjugating enzyme E2Q-like protein 1 [K10582; EC 2.3.2.23]
  UBE2S (111181028): ubiquitin-conjugating enzyme E2 S [K10583; EC 2.3.2.23]
  UBE2U (111178322): ubiquitin-conjugating enzyme E2 U isoform X1 [K10584; EC 2.3.2.23]
  UBE2Z (111166313): ubiquitin-conjugating enzyme E2 Z [K10585; EC 2.3.2.23]
  BIRC6 (111174900): LOW QUALITY PROTEIN: baculoviral IAP repeat-containing protein 6 [K10586; EC 2.3.2.23]
  UBE3A (111187324): ubiquitin-protein ligase E3A isoform X1 [K10587; EC 2.3.2.26]
  UBE3B (111162735): ubiquitin-protein ligase E3B [K10588; EC 2.3.2.26]
  UBE3C (111176231): ubiquitin-protein ligase E3C isoform X1 [K10589; EC 2.3.2.26]
  TRIP12 (111171904): E3 ubiquitin-protein ligase TRIP12 isoform X1 [K10590; EC 2.3.2.26]
  NEDD4 (111177646): E3 ubiquitin-protein ligase NEDD4 isoform X1 [K10591; EC 2.3.2.26]
  HUWE1 (111170787): E3 ubiquitin-protein ligase HUWE1 [K10592; EC 2.3.2.26]
  UBR5 (111180368): E3 ubiquitin-protein ligase UBR5 isoform X1 [K10593; EC 2.3.2.26]
  HERC1 (111177696): probable E3 ubiquitin-protein ligase HERC1 isoform X1 [K10594; EC 2.3.2.26]
  HERC2 (111183327): E3 ubiquitin-protein ligase HERC2 isoform X1 [K10595; EC 2.3.2.26]
  UBE4A (111166883): ubiquitin conjugation factor E4 A isoform X1 [K10596; EC 2.3.2.27]
  UBE4B (111187287): ubiquitin conjugation factor E4 B isoform X1 [K10597; EC 2.3.2.27]
  PPIL2 (111162891): RING-type E3 ubiquitin-protein ligase PPIL2 isoform X1 [K10598; EC 5.2.1.8]
  PRPF19 (111183905): pre-mRNA-processing factor 19 [K10599; EC 2.3.2.27]
  UBOX5 (111184382): U-box domain-containing protein 5 [K10600; EC 2.3.2.27]
  SYVN1 (111183769): E3 ubiquitin-protein ligase synoviolin [K10601; EC 2.3.2.27]
  NHLRC1 (111181272): E3 ubiquitin-protein ligase NHLRC1 [K10602; EC 2.3.2.27]
  AIRE (111186205): autoimmune regulator [K10603]
  MGRN1 (111185264): E3 ubiquitin-protein ligase MGRN1 isoform X1 [K10604; EC 2.3.2.27]
  BRCA1 (111166258): breast cancer type 1 susceptibility protein isoform X1 [K10605; EC 2.3.2.27]
  FANCL (111186602): E3 ubiquitin-protein ligase FANCL isoform X1 [K10606; EC 2.3.2.27]
  TRIM32 (111177279): E3 ubiquitin-protein ligase TRIM32 isoform X1 [K10607; EC 2.3.2.27]
  TRIM37 (111163747): E3 ubiquitin-protein ligase TRIM37 isoform X1 [K10608; EC 2.3.2.27]
  CUL4B (111168233): cullin-4B isoform X1 [K10609]
  111175787: LOW QUALITY PROTEIN: cullin-4B-like [K10609]
  CUL4A (111176363): cullin-4A [K10609]
  DDB1 (111183892): DNA damage-binding protein 1 [K10610]
  RNF7 (111179254): RING-box protein 2 isoform X1 [K10611]
  CUL5 (111168073): cullin-5 isoform X1 [K10612]
  CUL7 (111178837): cullin-7 [K10613]
  HERC3 (111179053): probable E3 ubiquitin-protein ligase HERC3 isoform X1 [K10614; EC 2.3.2.26]
  HERC4 (111183432): probable E3 ubiquitin-protein ligase HERC4 isoform X1 [K10615; EC 2.3.2.26]
  SAE1 (111180694): SUMO-activating enzyme subunit 1 isoform X1 [K10684; EC 6.2.1.45]
  UBA2 (111180917): SUMO-activating enzyme subunit 2 isoform X1 [K10685; EC 6.2.1.45]
  UBA3 (111174201): NEDD8-activating enzyme E1 catalytic subunit isoform X1 [K10686; EC 6.2.1.64]
  UBE2F (111171976): NEDD8-conjugating enzyme UBE2F [K10687; EC 2.3.2.34]
  UBE2W (111185562): ubiquitin-conjugating enzyme E2 W [K10688; EC 2.3.2.23, 2.3.2.25]
  UBA7 (111174382): ubiquitin-like modifier-activating enzyme 7 isoform X1 [K10698; EC 6.2.1.45]
  UBA6 (111168119): ubiquitin-like modifier-activating enzyme 6 isoform X1 [K10699; EC 6.2.1.45]
  ANAPC13 (111179208): anaphase-promoting complex subunit 13 [K12456]
  NEDD4L (111180228): E3 ubiquitin-protein ligase NEDD4-like isoform X2 [K13305; EC 2.3.2.26]
  BIRC2 (111168369): baculoviral IAP repeat-containing protein 2 [K16060]
  BIRC3 (111168370): baculoviral IAP repeat-containing protein 3 isoform X1 [K16060]
  BIRC7 (111186670): baculoviral IAP repeat-containing protein 7 [K16061]
  PIAS2 (111168224): E3 SUMO-protein ligase PIAS2 isoform X1 [K16063; EC 2.3.2.-]
  PIAS3 (111179937): E3 SUMO-protein ligase PIAS3 isoform X1 [K16064; EC 2.3.2.-]
  PIAS4 (111166027): E3 SUMO-protein ligase PIAS4 isoform X1 [K16065; EC 2.3.2.27]
  UBE2E1 (111164770): ubiquitin-conjugating enzyme E2 E1 [K20217; EC 2.3.2.23]
  UBE2E2 (111164779): ubiquitin-conjugating enzyme E2 E2-like isoform X1 [K20217; EC 2.3.2.23]
  UBE2E3 (111171619): ubiquitin-conjugating enzyme E2 E3 [K20217; EC 2.3.2.23]
  CBLB (111185062): E3 ubiquitin-protein ligase CBL-B [K22517; EC 2.3.2.27]
  CBLC (111180471): E3 ubiquitin-protein ligase CBL-C isoform X1 [K22518; EC 2.3.2.27]
  ANAPC15 (111170573): anaphase-promoting complex subunit 15 isoform X1 [K25228]
  ANAPC16 (111183492): anaphase-promoting complex subunit 16 [K25229]
